Nitrotoluene degradation in unclassified Clostridiales Family XIII. Incertae Sedis (metagenomic species pangenome msp_0707)
Subsystem of Gut microbiome atlas model msp_0707, a genome-scale metabolic model of unclassified Clostridiales Family XIII. Incertae Sedis (metagenomic species pangenome msp_0707). It holds 3 reactions.
The model file names no subsystems; reactions are grouped by the subsystem or pathway that their identifiers have in BiGG, VMH, KEGG or MetaCyc, so a group may be only a fragment of its pathway.

1. rxn07804, EC 1.-.-.-
   2 NADPH + 2 H+ + Trinitrotoluene -> H2O + 2 NADP + 4-Hydroxylamino-2,6-dinitrotoluene  (cytosol)

2. rxn07807, EC 1.-.-.-
   2 NADH + 2 H+ + Trinitrotoluene -> H2O + 2 NAD + 4-Hydroxylamino-2,6-dinitrotoluene  (cytosol)

3. rxn07832, EC 1.-.-.-
   2 NADH + 2 H+ + Trinitrotoluene <-> H2O + 2 NAD + 2-Hydroxylamino-4,6-dinitrotoluene  (cytosol)